# Peptidoglycan biosynthesis - Clostridium botulinum B1 Okra
KEGG pathway cbb00550
Organism: Clostridium botulinum B1 Okra (Prokaryotes > Bacteria > Clostridia > Clostridium)
Genes are placed on KEGG's reference pathway by orthology. The organism may not use every step.
Class: Metabolism > Glycan biosynthesis and metabolism

Peptidoglycan is a macromolecule made of long aminosugar strands cross-linked by short peptides. It forms the cell wall in bacteria surrounding the cytoplasmic membrane. The glycan strands are typically comprised of repeating N-acetylglucosamine (GlcNAc) and N-acetylmuramic acid (MurNAc) disaccharides. Each MurNAc is linked to a peptide of three to five amino acid residues. Disaccharide subunits are first assembled on the cytoplasmic side of the bacterial membrane on a polyisoprenoid anchor (lipid I and II). Polymerization of disaccharide subunits by transglycosylases and cross-linking of glycan strands by transpeptidases occur on the other side of the membrane. Bacterial cell wall biosynthesis inhibitors form a major class of antibiotics.

## Reactions
- UDP-N-acetyl-alpha-D-glucosamine => UDP-N-acetyl-3-(1-carboxyvinyl)-D-glucosamine. Phosphoenolpyruvate + UDP-N-acetyl-alpha-D-glucosamine <=> UDP-N-acetyl-3-(1-carboxyvinyl)-D-glucosamine + Orthophosphate (R00660, EC 2.5.1.7). Catalysed by UDP-N-acetylglucosamine 1-carboxyvinyltransferase: murA (CLD_0626), murA (CLD_0918).
- UDP-N-acetyl-3-(1-carboxyvinyl)-D-glucosamine => UDP-N-acetylmuramate. UDP-N-acetylmuramate + NAD+ <=> UDP-N-acetyl-3-(1-carboxyvinyl)-D-glucosamine + NADH + H+ (R03191, EC 1.3.1.98). Catalysed by UDP-N-acetylmuramate dehydrogenase: murB (CLD_1130).
- UDP-N-acetylmuramate => UDP-N-acetylmuramoyl-L-alanine. ATP + UDP-N-acetylmuramate + L-Alanine <=> ADP + Orthophosphate + UDP-N-acetylmuramoyl-L-alanine (R03193, EC 6.3.2.8). Catalysed by UDP-N-acetylmuramate--alanine ligase: murC (CLD_0935).
- UDP-N-acetylmuramoyl-L-alanine => UDP-N-acetylmuramoyl-L-alanyl-D-glutamate. ATP + UDP-N-acetylmuramoyl-L-alanine + D-Glutamate <=> ADP + Orthophosphate + UDP-N-acetylmuramoyl-L-alanyl-D-glutamate (R02783, EC 6.3.2.9). Catalysed by UDP-N-acetylmuramoylalanine--D-glutamate ligase: murD (CLD_0974).
- UDP-N-acetylmuramoyl-L-alanyl-gamma-D-glutamyl-L-lysine + D-Alanyl-D-alanine => UDPMurNAc(oyl-L-Ala-D-gamma-Glu-L-Lys-D-Ala-D-Ala). ATP + UDP-N-acetylmuramoyl-L-alanyl-gamma-D-glutamyl-L-lysine + D-Alanyl-D-alanine <=> ADP + Orthophosphate + UDPMurNAc(oyl-L-Ala-D-gamma-Glu-L-Lys-D-Ala-D-Ala) (R04573, EC 6.3.2.10). Catalysed by UDP-N-acetylmuramoyl-tripeptide--D-alanyl-D-alanine ligase: murF (CLD_3092).
- UDPMurNAc(oyl-L-Ala-D-gamma-Glu-L-Lys-D-Ala-D-Ala) + di-trans,poly-cis-Undecaprenyl phosphate => MurAc(oyl-L-Ala-D-gamma-Glu-L-Lys-D-Ala-D-Ala)-diphospho-undecaprenol. UDPMurNAc(oyl-L-Ala-D-gamma-Glu-L-Lys-D-Ala-D-Ala) + di-trans,poly-cis-Undecaprenyl phosphate <=> UMP + MurAc(oyl-L-Ala-D-gamma-Glu-L-Lys-D-Ala-D-Ala)-diphospho-undecaprenol (R05629, EC 2.7.8.13). Catalysed by phospho-N-acetylmuramoyl-pentapeptide-transferase: mraY (CLD_3091), mraY (CLD_3682).
- MurAc(oyl-L-Ala-D-gamma-Glu-L-Lys-D-Ala-D-Ala)-diphospho-undecaprenol => Undecaprenyl-diphospho-N-acetylmuramoyl-(N-acetylglucosamine)-L-alanyl-gamma-D-glutamyl-L-lysyl-D-alanyl-D-alanine. MurAc(oyl-L-Ala-D-gamma-Glu-L-Lys-D-Ala-D-Ala)-diphospho-undecaprenol + UDP-N-acetyl-alpha-D-glucosamine <=> Undecaprenyl-diphospho-N-acetylmuramoyl-(N-acetylglucosamine)-L-alanyl-gamma-D-glutamyl-L-lysyl-D-alanyl-D-alanine + UDP (R05662, EC 2.4.1.227). Catalysed by UDP-N-acetylglucosamine--N-acetylmuramyl-(pentapeptide) pyrophosphoryl-undecaprenol N-acetylglucosamine transferase: murG (CLD_1813).
- Undecaprenyl-diphospho-N-acetylmuramoyl-(N-acetylglucosamine)-L-alanyl-gamma-D-glutamyl-L-lysyl-D-alanyl-D-alanine => Undecaprenyl-diphospho-N-acetylmuramoyl-(N-acetylglucosamine)-L-alanyl-D-isoglutaminyl-L-lysyl-D-alanyl-D-alanine. ATP + Undecaprenyl-diphospho-N-acetylmuramoyl-(N-acetylglucosamine)-L-alanyl-gamma-D-glutamyl-L-lysyl-D-alanyl-D-alanine + Ammonia <=> ADP + Orthophosphate + Undecaprenyl-diphospho-N-acetylmuramoyl-(N-acetylglucosamine)-L-alanyl-D-isoglutaminyl-L-lysyl-D-alanyl-D-alanine (R05030, EC 6.3.5.13). Catalysed by lipid II isoglutaminyl synthase (glutamine-hydrolysing): CLD_0340; lipid II isoglutaminyl synthase (glutamine-hydrolysing): CLD_0339.
- UDP-N-acetylmuramoyl-L-alanyl-D-glutamate => UDP-N-acetylmuramoyl-L-alanyl-gamma-D-glutamyl-meso-2,6-diaminopimelate. ATP + UDP-N-acetylmuramoyl-L-alanyl-D-glutamate + meso-2,6-Diaminoheptanedioate <=> ADP + Orthophosphate + UDP-N-acetylmuramoyl-L-alanyl-gamma-D-glutamyl-meso-2,6-diaminopimelate (R02788, EC 6.3.2.13). Catalysed by UDP-N-acetylmuramoyl-L-alanyl-D-glutamate--2,6-diaminopimelate ligase: murE (CLD_3093).
- UDP-N-acetylmuramoyl-L-alanyl-gamma-D-glutamyl-meso-2,6-diaminopimelate + D-Alanyl-D-alanine => UDP-N-acetylmuramoyl-L-alanyl-D-glutamyl-6-carboxy-L-lysyl-D-alanyl-D-alanine. ATP + UDP-N-acetylmuramoyl-L-alanyl-gamma-D-glutamyl-meso-2,6-diaminopimelate + D-Alanyl-D-alanine <=> ADP + Orthophosphate + UDP-N-acetylmuramoyl-L-alanyl-D-glutamyl-6-carboxy-L-lysyl-D-alanyl-D-alanine (R04617, EC 6.3.2.10). Catalysed by UDP-N-acetylmuramoyl-tripeptide--D-alanyl-D-alanine ligase: murF.
- UDP-N-acetylmuramoyl-L-alanyl-D-glutamyl-6-carboxy-L-lysyl-D-alanyl-D-alanine + di-trans,poly-cis-Undecaprenyl phosphate => Undecaprenyl-diphospho-N-acetylmuramoyl-L-alanyl-D-glutamyl-meso-2,6-diaminopimeloyl-D-alanyl-D-alanine. UDP-N-acetylmuramoyl-L-alanyl-D-glutamyl-6-carboxy-L-lysyl-D-alanyl-D-alanine + di-trans,poly-cis-Undecaprenyl phosphate <=> UMP + Undecaprenyl-diphospho-N-acetylmuramoyl-L-alanyl-D-glutamyl-meso-2,6-diaminopimeloyl-D-alanyl-D-alanine (R05630, EC 2.7.8.13). Catalysed by phospho-N-acetylmuramoyl-pentapeptide-transferase: mraY.
- Undecaprenyl-diphospho-N-acetylmuramoyl-L-alanyl-D-glutamyl-meso-2,6-diaminopimeloyl-D-alanyl-D-alanine => Undecaprenyl-diphospho-N-acetylmuramoyl-(N-acetylglucosamine)-L-alanyl-D-glutamyl-meso-2,6-diaminopimeloyl-D-alanyl-D-alanine. Undecaprenyl-diphospho-N-acetylmuramoyl-L-alanyl-D-glutamyl-meso-2,6-diaminopimeloyl-D-alanyl-D-alanine + UDP-N-acetyl-alpha-D-glucosamine <=> Undecaprenyl-diphospho-N-acetylmuramoyl-(N-acetylglucosamine)-L-alanyl-D-glutamyl-meso-2,6-diaminopimeloyl-D-alanyl-D-alanine + UDP (R05032, EC 2.4.1.227). Catalysed by UDP-N-acetylglucosamine--N-acetylmuramyl-(pentapeptide) pyrophosphoryl-undecaprenol N-acetylglucosamine transferase: murG.
- UDP-N-acetyl-3-(1-carboxyvinyl)-D-glucosamine => UDP-N-acetylmuramate. UDP-N-acetylmuramate + NADP+ <=> UDP-N-acetyl-3-(1-carboxyvinyl)-D-glucosamine + NADPH + H+ (R03192, EC 1.3.1.98). Catalysed by UDP-N-acetylmuramate dehydrogenase: murB.
- D-Alanine <=> D-Alanyl-D-alanine. ATP + 2 D-Alanine <=> ADP + Orthophosphate + D-Alanyl-D-alanine (R01150, EC 6.3.2.4). Catalysed by D-alanine-D-alanine ligase: ddlB (CLD_0290).
- trans,trans-Farnesyl diphosphate => di-trans,poly-cis-Undecaprenyl diphosphate. trans,trans-Farnesyl diphosphate + 8 Isopentenyl diphosphate <=> di-trans,poly-cis-Undecaprenyl diphosphate + 8 Diphosphate (R06447, EC 2.5.1.31). Catalysed by undecaprenyl diphosphate synthase: uppS (CLD_2209), CLD_3230.
- di-trans,poly-cis-Undecaprenyl diphosphate => di-trans,poly-cis-Undecaprenyl phosphate. di-trans,poly-cis-Undecaprenyl diphosphate + H2O <=> di-trans,poly-cis-Undecaprenyl phosphate + Orthophosphate (R05627, EC 3.6.1.27). Catalysed by undecaprenyl-diphosphatase: uppP (CLD_0336), uppP (CLD_0433); undecaprenyl-diphosphatase: CLD_1100.

## Other genes on the map
- CLD_1457: penicillin-binding protein, 1A family [K05366; EC 2.4.99.28, 3.4.16.4]
- CLD_1124: cell cycle protein, FtsW/RodA/SpoVE family [K03588; EC 2.4.99.28]
- CLD_3090: cell cycle protein, FtsW/RodA/SpoVE family [K03588; EC 2.4.99.28]
- rodA (CLD_0141): rod shape-determining protein RodA [K05837; EC 2.4.99.28]
- rodA (CLD_1549): rod shape-determining protein RodA [K05837; EC 2.4.99.28]
- CLD_1545: penicillin-binding protein [K05515; EC 3.4.16.4]
- CLD_3094: stage V sporulation protein D [K08384]
- CLD_1125: penicillin-binding protein [K05364]
- CLD_1565: D-alanyl-D-alanine carboxypeptidase family protein [K07258; EC 3.4.16.4]
- dacF (CLD_2781): serine-type D-Ala-D-Ala carboxypeptidase [K07258; EC 3.4.16.4]
- CLD_2787: putative serine-type D-Ala-D-Ala carboxypeptidase [K07258; EC 3.4.16.4]
- CLD_3133: D-alanyl-D-alanine carboxypeptidase family protein [K07258; EC 3.4.16.4]
- CLD_0147: D-alanyl-D-alanine carboxypeptidase family protein [K07260; EC 3.4.17.14]
- CLD_3528: D-alanyl-D-alanine carboxypeptidase family protein [K07260; EC 3.4.17.14]
